Solute transport > carrier-mediated transport > DMT superfamily > NST-TPT group > nucleotide sugar transporter (CSTLP)
Solanum lycopersicum, MapMan bin assignment (MapMan store resource 539)

Identifier: 24.2.1.1.7
Parent bin: Solute transport > carrier-mediated transport > DMT superfamily > NST-TPT group

Genes assigned to this bin (2):
- LOC101249134 (putative CMP-sialic acid transporter 4)
- LOC101267749 (CMP-sialic acid transporter 1)
